Gut microbiome atlas model msp_1484: Benzoate degradation
Organism: unclassified Clostridiales 6 (metagenomic species pangenome msp_1484)
10 reactions.
The model file names no subsystems; reactions are grouped by the subsystem or pathway that their identifiers have in BiGG, VMH, KEGG or MetaCyc, so a group may be only a fragment of its pathway.

- 4-Carboxy-4-hydroxy-2-oxoadipate → Pyruvate + Oxaloacetate in the cytosol. 4-Hydroxy-4-carboxymethyl-2-oxoglutarate pyruvate-lyase (EC 4.1.3.17), no gene assigned.
- 2 Pyruvate → Parapyruvate in the cytosol. 4-Hydroxy-4-methyl-2-oxoglutarate pyruvate-lyase (EC 4.1.3.17), no gene assigned.
- NADPH + O2 + H+ + 4-Hydroxybenzoate → H2O + NADP + Protocatechuate in the cytosol. 4-hydroxybenzoate,NADH:oxygen oxidoreductase (3-hydroxylating) (EC 1.14.13.2, 1.14.13.33), no gene assigned.
- O2 + Protocatechuate → 2 H+ + 3-Carboxy-cis,cis-muconate in the cytosol. Protocatechuate:oxygen 3,4-oxidoreductase (decyclizing) (EC 1.13.11.3), no gene assigned.
- 4-Carboxymuconolactone ⇌ H+ + 3-Carboxy-cis,cis-muconate in the cytosol. 2-Carboxy-2,5-dihydro-5-oxofuran-2-acetate lyase (decyclizing) (EC 5.5.1.2), no gene assigned.
- NADPH + H+ + Acetoacetyl-CoA → NADP + (S)-3-Hydroxybutyryl-CoA in the cytosol. (S)-3-Hydroxybutanoyl-CoA:NADP+ oxidoreductase (EC 1.1.1.157), no gene assigned.
- H+ + Glutaconyl-1-CoA → CO2 + Crotonyl-CoA in the cytosol. Glutaconyl-1-CoA carboxy-lyase (EC 4.1.1.70), no gene assigned.
- H+ + 4-Carboxymuconolactone ⇌ CO2 + 3-oxoadipate-enol-lactone in the cytosol. 4-Carboxymuconolactone carboxy-lyase (EC 4.1.1.44), no gene assigned.
- H2O + 3-oxoadipate-enol-lactone → H+ + 3-Oxoadipate in the cytosol. 4-Carboxymethylbut-3-en-4-olide enol-lactonohydrolase (EC 3.1.1.24), no gene assigned.
- Succinyl-CoA + 3-Oxoadipate ⇌ Succinate + 3-Oxoadipyl-CoA in the cytosol. Succinyl-CoA:3-oxoadipate CoA-transferase (EC 2.8.3.6), no gene assigned.